Tricarboxylic acid cycle in Silvibacterium bohemicum

Class: Carbohydrate metabolism. Proteins placed by automatic annotation (unreviewed entries).

Sub-pathway: (S)-malate from fumarate
Step 1 of 1: fumarate hydratase (EC 4.2.1.2). Genes: fumC (HNQ77_005441, A0A841K0Y2), fumC (HNQ77_004698, A0A841K455)
  (S)-malate = fumarate + H2O [RHEA:12460]

Sub-pathway: isocitrate from oxaloacetate
Step 1 of 2: citrate synthase (unknown stereospecificity) (EC 2.3.3.16); citrate (Si)-synthase (EC 2.3.3.1). Genes: HNQ77_000338 (A0A841JMP4)
  oxaloacetate + acetyl-CoA + H2O = citrate + CoA + H(+) [RHEA:16845]
Step 2 of 2: aconitate hydratase (EC 4.2.1.3). Genes: HNQ77_004919 (A0A841K8Q4)
  citrate = D-threo-isocitrate [RHEA:10336]

Sub-pathway: succinate from succinyl-CoA (ligase route)
Step 1 of 1: succinate--CoA ligase (ADP-forming) (EC 6.2.1.5); succinate--CoA ligase (GDP-forming) (EC 6.2.1.4). Genes: sucD (HNQ77_004158, A0A841JXW5), sucC (HNQ77_004157, A0A841JZU7)
  succinate + ATP + CoA = succinyl-CoA + ADP + phosphate [RHEA:17661]
  GTP + succinate + CoA = succinyl-CoA + GDP + phosphate [RHEA:22120]
